A KEGG organism pathway
Organism: Actinomadura madurae (Prokaryotes > Bacteria > Actinomycetota > Actinomadura)
The steps and any description are KEGG's general ones. This genome's genes are matched to them by orthology.

Reaction sequence 1 (genes listed for only part of it):
(1) Toluene => Benzyl alcohol. Reaction R02550. No gene is listed for this step.
(2) Benzyl alcohol => Benzaldehyde. Benzyl alcohol + NAD+ <=> Benzaldehyde + NADH + H+ (R01763, EC 1.1.1.90). Catalysed by aryl-alcohol dehydrogenase: LUW76_28710.
(3) Benzaldehyde => Benzoate. Benzaldehyde + NAD+ + H2O <=> Benzoate + NADH + H+ (R01419, EC 1.2.1.28). Catalysed by benzaldehyde dehydrogenase (NAD): LUW76_03190.

Further reactions:
* 3-Hydroxybenzaldehyde => 3-Hydroxybenzoate. 3-Hydroxybenzaldehyde + NAD+ + H2O <=> 3-Hydroxybenzoate + NADH + H+ (R07667, EC 1.2.1.28). Catalysed by benzaldehyde dehydrogenase (NAD): LUW76_03190.
* 4-Cresol => 4-Hydroxybenzaldehyde. 4-Cresol + 4 Oxidized azurin + H2O <=> 4-Hydroxybenzaldehyde + 4 Reduced azurin + 4 H+ (R02675, EC 1.17.9.1). Catalysed by 4-cresol dehydrogenase (hydroxylating) flavoprotein subunit: LUW76_45720.
* 4-Hydroxybenzaldehyde => 4-Hydroxybenzoate. 4-Hydroxybenzaldehyde + NAD+ + H2O <=> 4-Hydroxybenzoate + NADH + H+ (R01293, EC 1.2.1.28). Catalysed by benzaldehyde dehydrogenase (NAD): LUW76_03190.
* 3-Methyl-cis,cis-hexadienedioate => 4-Methylmuconolactone. 4-Methylmuconolactone <=> 3-Methyl-cis,cis-hexadienedioate (R05300, EC 5.5.1.1). Catalysed by muconate cycloisomerase: LUW76_35925, LUW76_36165.
* 3-Methyl-cis,cis-hexadienedioate <=> 3-Methylmuconolactone (R09229, EC 5.5.1.1). Catalysed by muconate cycloisomerase: LUW76_35925, LUW76_36165.
* 3-Chloro-2-methyldienelactone => 3-Chloro-2-methylmaleylacetate. 3-Chloro-2-methyldienelactone + H2O <=> 3-Chloro-2-methylmaleylacetate (R09220, EC 3.1.1.45). Catalysed by carboxymethylenebutenolidase: LUW76_01210, LUW76_07375, LUW76_19840.
* 2-Chloro-5-methyl-cis-dienelactone => 2-Chloro-5-methylmaleylacetate. 2-Chloro-5-methyl-cis-dienelactone + H2O <=> 2-Chloro-5-methylmaleylacetate (R09222, EC 3.1.1.45). Catalysed by carboxymethylenebutenolidase: LUW76_01210, LUW76_07375, LUW76_19840.
* 2-Chloro-5-methylmaleylacetate => 5-Methylmaleylacetate. 2-Chloro-5-methylmaleylacetate + NADH + H+ <=> 5-Methylmaleylacetate + NAD+ + Hydrochloric acid (R09223, EC 1.3.1.32). Catalysed by maleylacetate reductase: LUW76_21570.
* 5-Methylmaleylacetate => 2-Methyl-3-oxoadipate. 5-Methylmaleylacetate + NADH + H+ <=> 2-Methyl-3-oxoadipate + NAD+ (R09224, EC 1.3.1.32). Catalysed by maleylacetate reductase: LUW76_21570.
* 2,4-Dimethylphenol => 4-Hydroxy-3-methylbenzaldehyde. 2,4-Dimethylphenol + 4 Oxidized azurin + H2O <=> 4-Hydroxy-3-methylbenzaldehyde + 4 Reduced azurin + 4 H+ (R11194, EC 1.17.9.1). Catalysed by 4-cresol dehydrogenase (hydroxylating) flavoprotein subunit: LUW76_45720.

This pathway is Toluene degradation - Actinomadura madurae.
KEGG pathway amaz00623
Class: Metabolism > Xenobiotics biodegradation and metabolism
